Quorum sensing - Thalassospira sp. GO-4
KEGG pathway thgo02024
Organism: Thalassospira sp. GO-4 (Prokaryotes > Bacteria > Alphaproteobacteria > Thalassospira)
Genes are placed on KEGG's reference pathway by orthology. The organism may not use every step.
Class: Cellular Processes > Cellular community - prokaryotes

Interactions and regulation (reference wiring, genes placed by orthology)
  R-THMF is linked to M9H61_09330 [lsrR] (relation type not given).
  M9H61_09330 [lsrR] represses expression of lsrA, lsrB, lsrC, M9H61_09345 [lsrD], M9H61_09320 [lsrG], lsrK and M9H61_09330 [lsrR].
  M9H61_03245 [crp]/M9H61_12735 [crp] induces expression of M9H61_02765 [zur].

Genes
  hfq (M9H61_04275): (GenBank) RNA chaperone Hfq [K03666]
  trpE (M9H61_04765): (GenBank) anthranilate synthase component I [K01657; EC 4.1.3.27]
  M9H61_04775: aminodeoxychorismate/anthranilate synthase component II [K01658; EC 4.1.3.27]
  M9H61_09415: 3-deoxy-7-phosphoheptulonate synthase class II [K01626; EC 2.5.1.54]
  lsrB (M9H61_09350): (GenBank) autoinducer 2 ABC transporter substrate-binding protein LsrB [K10555]
  lsrC (M9H61_09340): (GenBank) autoinducer 2 ABC transporter permease LsrC [K10556]
  M9H61_09345: autoinducer 2 import system permease LsrD [K10557]
  lsrA (M9H61_09335): (GenBank) autoinducer 2 ABC transporter ATP-binding protein LsrA [K10558]
  lsrK (M9H61_09325): (GenBank) autoinducer-2 kinase [K11216; EC 2.7.1.189]
  M9H61_09330: sugar-binding transcriptional regulator [K11531]
  M9H61_09320: antibiotic biosynthesis monooxygenase [K11530; EC 5.3.1.32]
  M9H61_10335: ABC transporter substrate-binding protein [K02055]
  M9H61_11570: ABC transporter substrate-binding protein [K02055]
  M9H61_14830: PotD/PotF family extracellular solute-binding protein [K02055]
  M9H61_10350: ABC transporter permease [K02053]
  M9H61_11555: ABC transporter permease [K02053]
  M9H61_14840: ABC transporter permease [K02053]
  M9H61_10345: ABC transporter permease [K02054]
  M9H61_11560: ABC transporter permease [K02054]
  M9H61_14835: ABC transporter permease [K02054]
  M9H61_10340: ABC transporter ATP-binding protein [K02052]
  M9H61_11565: ABC transporter ATP-binding protein [K02052]
  M9H61_14825: ABC transporter ATP-binding protein [K02052]
  M9H61_00110: amino acid ABC transporter substrate-binding protein [K01999]
  M9H61_03485: ABC transporter substrate-binding protein [K01999]
  M9H61_04440: branched-chain amino acid ABC transporter substrate-binding protein [K01999]
  M9H61_07240: ABC transporter substrate-binding protein [K01999]
  M9H61_08300: branched-chain amino acid ABC transporter substrate-binding protein [K01999]
  M9H61_10375: ABC transporter substrate-binding protein [K01999]
  M9H61_10440: ABC transporter substrate-binding protein [K01999]
  M9H61_10785: ABC transporter substrate-binding protein [K01999]
  M9H61_10790: ABC transporter substrate-binding protein [K01999]
  M9H61_12105: branched-chain amino acid ABC transporter substrate-binding protein [K01999]
  M9H61_17075: ABC transporter substrate-binding protein [K01999]
  M9H61_20335: ABC transporter substrate-binding protein [K01999]
  M9H61_00105: branched-chain amino acid ABC transporter permease [K01997]
  M9H61_03470: branched-chain amino acid ABC transporter permease [K01997]
  M9H61_04465: branched-chain amino acid ABC transporter permease LivH [K01997]
  M9H61_08305: branched-chain amino acid ABC transporter permease [K01997]
  M9H61_10370: branched-chain amino acid ABC transporter permease [K01997]
  M9H61_10435: branched-chain amino acid ABC transporter permease [K01997]
  M9H61_10795: branched-chain amino acid ABC transporter permease [K01997]
  M9H61_12100: branched-chain amino acid ABC transporter permease [K01997]
  M9H61_17065: branched-chain amino acid ABC transporter permease [K01997]
  M9H61_19305: branched-chain amino acid ABC transporter permease [K01997]
  M9H61_20340: branched-chain amino acid ABC transporter permease [K01997]
  M9H61_00100: branched-chain amino acid ABC transporter permease [K01998]
  M9H61_03465: branched-chain amino acid ABC transporter permease [K01998]
  livM (M9H61_04460): (GenBank) high-affinity branched-chain amino acid ABC transporter permease LivM [K01998]
  M9H61_10365: branched-chain amino acid ABC transporter ATP-binding protein/permease [K01995]
  M9H61_10800: branched-chain amino acid ABC transporter permease [K01998]
  M9H61_12095: branched-chain amino acid ABC transporter permease [K01998]
  M9H61_17070: branched-chain amino acid ABC transporter permease [K01998]
  M9H61_20345: branched-chain amino acid ABC transporter permease [K01998]
  M9H61_00095: ABC transporter ATP-binding protein [K01995]
  M9H61_03480: ABC transporter ATP-binding protein [K01995]
  M9H61_04455: ABC transporter ATP-binding protein [K01995]
  M9H61_08315: ABC transporter ATP-binding protein [K01995]
  M9H61_10425: ABC transporter ATP-binding protein [K01995]
  M9H61_10805: ABC transporter ATP-binding protein [K01995]
  M9H61_12090: ABC transporter ATP-binding protein [K01995]
  M9H61_17055: ABC transporter ATP-binding protein [K01995]
  M9H61_20350: ABC transporter ATP-binding protein [K01995]
  M9H61_00090: ABC transporter ATP-binding protein [K01996]
  M9H61_03475: ABC transporter ATP-binding protein [K01996]
  M9H61_04450: ABC transporter ATP-binding protein [K01996]
  M9H61_08320: ABC transporter ATP-binding protein [K01996]
  M9H61_10420: ABC transporter ATP-binding protein [K01996]
  M9H61_10810: ATP-binding cassette domain-containing protein [K01996]
  M9H61_12085: ABC transporter ATP-binding protein [K01996]
  M9H61_17080: ABC transporter ATP-binding protein [K01996]
  M9H61_20355: ABC transporter ATP-binding protein [K01996]
  M9H61_14930: long-chain fatty acid--CoA ligase [K01897; EC 6.2.1.3]
  M9H61_17060: long-chain fatty acid--CoA ligase [K01897; EC 6.2.1.3]
  M9H61_20070: AMP-dependent synthetase/ligase [K01897; EC 6.2.1.3]
  M9H61_03245: Crp/Fnr family transcriptional regulator [K10914]
  M9H61_12735: Crp/Fnr family transcriptional regulator [K10914]
  M9H61_02765: transcriptional repressor [K09823]
  ribA (M9H61_14340): (GenBank) GTP cyclohydrolase II [K01497; EC 3.5.4.25]
  M9H61_19435: formylglycine-generating enzyme family protein [K20333]
  ribD (M9H61_04415): (GenBank) bifunctional diaminohydroxyphosphoribosylaminopyrimidine deaminase/5-amino-6-(5-phosphoribosylamino)uracil reductase RibD [K11752; EC 3.5.4.26, 1.1.1.193]
  M9H61_20495: TolC family protein [K18139]
  M9H61_19840: peptide ABC transporter substrate-binding protein [K15580]
  oppB (M9H61_19835): (GenBank) oligopeptide ABC transporter permease OppB [K15581]
  M9H61_19830: ABC transporter permease subunit [K15582]
  M9H61_19825: ATP-binding cassette domain-containing protein [K15583]
  M9H61_19820: dipeptide ABC transporter ATP-binding protein [K10823]
  M9H61_02305: ABC transporter substrate-binding protein [K02035]
  M9H61_03190: ABC transporter substrate-binding protein [K02035]
  M9H61_14710: ABC transporter substrate-binding protein [K02035]
  M9H61_16410: ABC transporter substrate-binding protein [K02035]
  M9H61_02300: ABC transporter permease [K02033]
  M9H61_03195: ABC transporter permease [K02033]
  M9H61_14705: ABC transporter permease [K02033]
  M9H61_02295: ABC transporter permease [K02034]
  M9H61_03200: ABC transporter permease [K02034]
  M9H61_14700: ABC transporter permease [K02034]
  M9H61_02290: ABC transporter ATP-binding protein [K02031]
  M9H61_03185: ABC transporter ATP-binding protein [K02031]
  M9H61_14720: ABC transporter ATP-binding protein [K02031]
  M9H61_02285: ABC transporter ATP-binding protein [K02032]
  yidC (M9H61_09895): (GenBank) membrane protein insertase YidC [K03217]
  secE (M9H61_00720): (GenBank) preprotein translocase subunit SecE [K03073]
  secG (M9H61_04750): (GenBank) preprotein translocase subunit SecG [K03075]
  secY (M9H61_00885): (GenBank) preprotein translocase subunit SecY [K03076]
  yajC (M9H61_03855): (GenBank) preprotein translocase subunit YajC [K03210]
  secA (M9H61_16310): (GenBank) preprotein translocase subunit SecA [K03070; EC 7.4.2.8]
  ftsY (M9H61_09870): (GenBank) signal recognition particle-docking protein FtsY [K03110]
  secB (M9H61_14155): (GenBank) protein-export chaperone SecB [K03071]
  ffh (M9H61_11370): (GenBank) signal recognition particle protein [K03106; EC 3.6.5.4]
